LOC101493699 targets (part 1 of 2)
Cicer arietinum, PlantRegMap

Product: ethylene-responsive transcription factor ERF021-like
Method: promoter scan with the factor's binding motif, no further support

Genes with the motif in their promoter (2260):
LOC101498406, LOC101497860, LOC101489036, LOC101494614, LOC105852337, LOC101495612, LOC101506172, LOC101507041, LOC101489870, LOC101505624, LOC101491304, LOC101496565, LOC101496341, LOC101492774, LOC101509105, LOC101494840, LOC101496720, LOC101515403, LOC101506669, UGT84F2, LOC101510720, LOC101512637, LOC101509137, LOC101500790, LOC101504366,
LOC101490950, LOC101498801, LOC101503771, LOC101514480, LOC101515430, LOC101494250, LOC101496628, LOC101500184, LOC101510033, LOC101506708, LOC101498309, LOC101496664, LOC101489872, LOC101502141, LOC101492668, LOC101499171, LOC105851694, LOC101495777, LOC101499337, LOC101511869, LOC101508709, LOC101495577, LOC101511257, LOC101495891, LOC101503739,
LOC101492043, LOC101501689, LOC101494300, LOC101502223, LOC101514669, LOC101488309, LOC101494145, LOC101503379, LOC101503264, LOC105852772, LOC101507580, LOC105851256, LOC101500292, LOC101514355, LOC101492161, LOC101488818, LOC101500083, LOC101502542, LOC105851826, LOC105851731, LOC101503306, LOC101491007, LOC101501984, LOC105853058, LOC105851422,
LOC101498103, LOC101498016, LOC101510348, LOC101493705, LOC101511625, LOC101515039, LOC105853035, LOC101502426, LOC101490320, LOC101504335, LOC105851312, LOC101494131, LOC101514622, LOC101499692, LOC101497934, LOC101505084, LOC105851171, LOC101492048, LOC101490190, LOC101507863, LOC101507797, LOC101515328, LOC101503051, LOC101491936, LOC101504728,
LOC101497933, LOC101504057, LOC101500721, LOC101492231, LOC101497602, LOC101507890, LOC101515030, LOC101492411, LOC101490804, LOC101511402, LOC101514836, LOC101515755, LOC101490819, LOC101510699, LOC101515292, LOC101507375, LOC101492743, LOC105852950, LOC105852508, LOC101504983, LOC101509959, LOC101490897, LOC101490748, LOC101510234, LOC101495356,
LOC105852411, LOC101493896, LOC101508426, LOC101499683, LOC101509732, LOC101500993, LOC101488621, LOC101495250, LOC101515432, LOC101495340, LOC101495871, LOC101494666, LOC101500821, LOC101493747, LOC101497904, LOC101491429, LOC101509788, LOC101506700, LOC101490084, LOC101510889, LOC101507300, LOC101503794, LOC105852492, LOC105852218, LOC101496581,
LOC101505587, LOC101500298, LOC101510099, LOC101508307, LOC101494280, LOC101495473, LOC105852752, LOC101513066, LOC101495006, LOC101492628, LOC101497570, LOC101500077, LOC101492396, LOC101495762, LOC101499514, LOC101498113, LOC101515634, LOC101488850, LOC101513280, LOC101501298, LOC101504922, LOC101508281, LOC101510517, LOC101492527, LOC105851976,
LOC101501560, LOC105851615, LOC101496013, LOC101488315, LOC101509511, LOC101505159, LOC105852485, LOC101511334, LOC101510041, LOC101513063, LOC101503072, LOC101499592, LOC101515725, LOC101500316, LOC101488415, LOC101513653, LOC101505599, LOC101492788, LOC101492761, LOC101511806, LOC101510605, LOC101512261, LOC101503290, LOC101510535, LOC101499802,
LOC101507882, LOC101507954, LOC101505112, LOC101514064, LOC101488454, LOC101503819, LOC101494870, LOC101490803, LOC105853005, LOC101512601, MPK1, LOC101504849, LOC101490064, LOC101496821, LOC101512668, LOC101505629, LOC101500385, LOC101496209, LOC101515367, LOC101508150, LOC105852570, LOC101502674, LOC101510359, LOC101488536, LOC101499865,
LOC105851135, LOC101502440, LOC105852103, LOC101504328, LOC105852948, LOC101509159, LOC101501859, LOC101506918, LOC101491994, LOC101515349, LOC101490259, LOC101495248, LOC101505982, LOC101514792, LOC101493506, LOC101498068, LOC101513555, LOC101509380, LOC101509571, LOC101489072, TRNAI-AAU, LOC101497265, LOC101499704, LOC101507883, LOC101502524,
LOC101507710, LOC105852639, LOC105851761, LOC101506813, LOC101501849, LOC101502000, LOC105852434, LOC101494212, LOC105851610, LOC101508736, LOC101513196, LOC105851558, LOC101499593, LOC101498980, LOC101507177, LOC101506393, LOC101506308, LOC101502509, LOC101514722, LOC101498132, LOC101497601, LOC105852601, LOC101495688, LOC101515789, LOC101505541,
LOC101495531, LOC101503814, LOC101496513, LOC101505744, LOC101493891, LOC105852432, LOC101499100, LOC101515313, LOC101511966, LOC101503854, LOC101495133, LOC101498695, LOC101503478, LOC101508083, LOC101506989, LOC101511437, LOC101514706, LOC101515534, LOC101512139, LOC101496667, LOC101489223, LOC101511309, LOC101514800, LOC101491685, LOC101496649,
LOC101511021, LOC101491555, LOC101509870, LOC101503280, LOC101512672, LOC101505103, LOC105852805, LOC101511450, LOC105851496, LOC101489606, LOC101511473, LOC101510449, LOC101503939, LOC101505812, LOC101509812, LOC101507376, LOC101510452, LOC101505898, LOC101511606, LOC101489319, LOC105851439, LOC101498563, LOC105852606, LOC105851212, LOC101515172,
LOC101512960, LOC101505811, LOC101511381, LOC101494978, LOC101512611, LOC101508707, LOC101497569, LOC101502484, LOC101492971, LOC105852750, LOC101515508, LOC101490285, LOC101509755, LOC101506021, LOC101508978, LOC101488918, LOC101504534, LOC105851855, LOC101495463, LOC101512484, LOC101499473, LOC101490528, LOC101514250, LOC101497426, LOC101511283,
LOC101508917, LOC101513628, LOC101512447, LOC101512522, LOC101510121, LOC101506500, LOC101501225, LOC101511554, LOC101495645, LOC105852941, LOC105853137, LOC105851391, LOC105851238, LOC101505053, LOC101507897, LOC101499615, LOC101511109, LOC101507685, LOC101514620, LOC101495285, LOC101510154, LOC101503487, LOC101495433, LOC101504244, LOC101497710,
LOC101506742, LOC101503167, LOC105852475, LOC101500479, LOC101492617, LOC101492880, LOC101504883, LOC101497900, LOC101491105, LOC101488343, LOC101509769, LOC101503212, LOC101495731, LOC101514188, LOC101490598, LOC105851401, LOC101509665, LOC101500304, LOC101506641, LOC101491392, LOC101507847, LOC101501929, LOC101489994, LOC101490551, LOC101515075,
LOC105852542, LOC101505221, LOC101507647, LOC101491081, LOC101506321, LOC101505879, LOC105852761, LOC101489092, LOC101500274, LOC101497405, LOC101508201, LOC101508488, LOC101502421, LOC101511134, LOC101491972, LOC101514595, LOC101507469, LOC101495038, LOC101502825, LOC101495968, LOC101503352, LOC101506549, LOC101511089, LOC101491464, LOC101507438,
LOC101506069, LOC101514902, LOC101503191, LOC105852897, LOC101504577, LOC101504569, LOC101508235, LOC101502981, LOC101501696, LOC101503801, LOC101494521, LOC101514634, LOC101494196, LOC101491775, LOC101490785, LOC101509283, LOC105851156, LOC101514704, LOC101506544, LOC101505313, LOC101498139, LOC101492734, LOC101509429, LOC101509441, LOC101511498,
LOC105851255, LOC101503032, LOC101501222, LOC101514978, LOC101501301, LOC101501143, LOC105851729, LOC101513943, LOC101498266, LOC101490676, LOC101497038, LOC101513016, LOC101501333, LOC105851722, LOC101510073, LOC101501807, TRNAH-GUG, LOC101515563, LOC101494989, LOC105852613, LOC101506177, LOC101515315, LOC101505315, LOC101493618, LOC101488706,
LOC101499010, LOC101500432, LOC101509459, LOC101504729, LOC101514850, LOC101507603, LOC101497937, LOC101490767, LOC105852566, LOC105851676, LOC101502214, LOC101508600, LOC101510430, LOC101497399, LOC101505180, LOC101495487, LOC101505880, LOC101492165, LOC101493533, LOC105852018, LOC101498782, LOC101513421, LOC101490725, LOC101513569, LOC101510418,
LOC101502844, LOC101497954, LOC101512652, LOC101499886, LOC101511218, LOC101498528, LOC101499697, LOC101499838, LOC101490638, LOC101494076, LOC101494629, LOC101501603, LOC101498607, LOC101497718, LOC101493322, LOC101503374, LOC101490102, LOC101492687, LOC101494580, LOC101499742, LOC101510833, LOC101505535, LOC101509783, LOC101509237, LOC101514047,
LOC105853132, LOC101492089, LOC105851434, LOC101495827, LOC105851673, LOC101504600, LOC101504511, LOC101504199, LOC101510468, LOC105852933, LOC101515084, LOC101491980, LOC101488784, LOC101500176, LOC101505073, LOC101496996, LOC101501291, LOC101510672, LOC101508571, LOC105851106, LOC105851121, LOC101491590, LOC101492265, LOC101505096, LOC101494903,
LOC105851369, LOC101511196, LOC101498249, LOC101515341, LOC101500653, LOC101496501, LOC101507277, LOC101506173, LOC101507844, LOC101508016, LOC101509265, LOC101505738, LOC105851839, LOC101493697, LOC101503943, LOC101509006, LOC101500293, LOC101501086, LOC101509437, LOC101514019, LOC101496904, LOC101507380, LOC101500238, LOC101512382, LOC101511862,
LOC101505945, LOC101513308, LOC101501250, LOC101510855, LOC101505768, LOC101507933, LOC101506153, LOC101503177, LOC101512169, LOC101511709, LOC101502231, LOC101497271, LOC101497986, LOC101493602, LOC105852140, LOC101514845, LOC101498684, LOC101492168, LOC101496327, LOC101504554, LOC101492678, LOC101509602, LOC101505259, LOC101496696, LOC101495327,
LOC101507479, LOC105851784, LOC101507368, LOC101494101, LOC101503106, LOC101504516, LOC101496511, LOC105851874, LOC101511544, LOC101499355, LOC101508370, LOC101493800, LOC101512064, LOC101494757, LOC105851404, LOC101503506, LOC105852034, LOC101503056, LOC105851136, LOC101488654, LOC101491076, LOC101495503, LOC101493784, LOC101494482, LOC101505419,
LOC101494706, LOC101512155, LOC101501421, LOC101515255, LOC101498868, LOC101490530, LOC101503446, LOC101496845, LOC101500588, LOC101495690, LOC101495513, LOC101493479, LOC101507287, LOC101491987, LOC101501747, LOC101507589, LOC101505835, LOC101510738, LOC101505420, LOC101509519, LOC101511944, LOC101503293, LOC101500120, LOC101506531, LOC101512990,
LOC101489037, LOC101488730, LOC101513928, LOC101504767, LOC101508294, LOC101491767, LOC101507588, LOC101503673, LOC101494561, LOC101506847, LOC101509731, LOC105851111, LOC101489025, LOC101513796, LOC101504065, LOC101494567, LOC101515304, LOC105852907, LOC101499446, LOC101491293, LOC101501730, LOC101515774, LOC101503615, LOC105851834, LOC101500797,
LOC101507109, LOC101510085, LOC101492627, LOC101496766, LOC101497101, LOC101496240, LOC101500535, LOC101499063, LOC105852327, LOC105852066, LOC101492598, LOC101494219, LOC101513956, LOC101511245, LOC101504029, LOC101500002, LOC101504785, LOC101488625, LOC101502160, LOC101511499, LOC101514940, LOC101502924, LOC101493291, LOC101489389, LOC105851134,
LOC101501808, LOC101507617, LOC101513534, LOC101513599, LOC101508121, LOC101499321, LOC101505447, LOC101506431, LOC101502504, LOC101513455, LOC101508191, LOC101508836, LOC105852739, LOC101511687, LOC101493524, LOC101510247, LOC101514526, LOC101508968, LOC101511201, LOC101512077, LOC101496910, LOC101490330, LOC101515163, TRNAT-CGU, LOC101507857,
LOC101508467, LOC101504733, LOC101514775, LOC101507163, LOC101511090, LOC101499714, LOC101494307, LOC101500883, LOC101506901, LOC101505267, LOC101501974, LOC101494311, LOC101508328, LOC101505890, LOC101499985, LOC105851701, LOC101493711, LOC101505965, LOC101511891, LOC101494573, LOC101509448, LOC101501156, LOC101501643, LOC101514381, LOC101508351,
LOC101515503, LOC101506516, LOC101492273, LOC101512142, LOC101492984, LOC101499381, LOC101511050, LOC101496922, LOC101507542, LOC105852281, LOC101496995, LOC101497515, LOC105852528, LOC101510494, LOC101507141, LOC101514897, LOC101508897, LOC101500737, LOC101498646, LOC101515548, LOC101491269, LOC101508268, LOC101490431, LOC101504359, LOC101515424,
LOC101500827, LOC101488392, LOC101495947, LOC101502130, LOC101495137, LOC101508788, LOC105851570, LOC101504233, LOC101495657, LOC101508615, LOC101502058, LOC101500565, LOC101495073, LOC101506639, LOC101514552, LOC105852743, LOC101493841, LOC101499420, LOC101508140, LOC101508447, LOC101505323, LOC101493394, LOC101506856, LOC101513271, LOC101515441,
LOC101488506, LOC105852844, LOC101499485, LOC101511325, LOC105852990, LOC101513241, LOC101490215, LOC101513821, LOC101505457, LOC105852827, LOC101492218, LOC105852490, LOC101495381, LOC101494100, LOC101513976, LOC101491451, AP2, LOC101502567, LOC101496837, LOC101515217, LOC101511236, LOC101508241, LOC101497561, LOC101501468, LOC101492620,
LOC101512687, LOC101505169, LOC101501504, LOC101498615, LOC105852419, LOC101511031, LOC101503710, LOC101488783, LOC101511338, LOC101506361, LOC101494362, LOC101503569, LOC105851559, LOC105852798, LOC101506230, LOC101495393, LOC101490507, LOC101504278, LOC101492525, LOC101515561, LOC101508025, LOC105852910, LOC101506903, LOC101508084, LOC101505840,
LOC101502559, LOC101501087, LOC101488848, LOC101493008, LOC105852616, LOC101510467, LOC105851070, LOC101502175, LOC101513436, LOC101512444, LOC101512474, LOC101495974, LOC101490565, LOC101497068, LOC105851891, LOC101494365, LOC101509151, LOC101506917, LOC101497555, LOC101506819, LOC101502306, LOC101508240, LOC101505049, LOC105851641, LOC101509790,
LOC101507247, LOC101502263, LOC101489260, LOC101504886, LOC101494672, LOC105851897, LOC101500929, LOC101503008, LOC105851536, LOC101497087, LOC101508315, LOC105851440, TRNAK-UUU, LOC101509208, LOC101504821, LOC101491019, LOC101514305, LOC101509668, LOC101500009, LOC101494664, LOC101499707, LOC101502598, LOC101512765, LOC101508255, LOC105852649,
LOC101490466, LOC101513803, LOC101503340, LOC101500900, LOC101490469, LOC101497377, LOC101489175, LOC101509241, LOC101491396, LOC101493108, LOC101497787, LOC105852692, LOC105851883, LOC101504481, LOC101499055, LOC101507064, LOC101491835, LOC101501799, LOC101502618, LOC101491300, LOC101512158, LOC101502934, LOC101497924, LOC101504772, LOC101502137,
LOC101508818, LOC101505901, LOC101509275, LOC101514498, LOC101515201, LOC101512995, LOC101506149, LOC101492387, LOC101499525, LOC101508919, LOC101511299, LOC105852615, LOC105852512, LOC101497309, LOC101511529, LOC101509622, LOC101498978, LOC101489562, LOC101503103, LOC101488793, LOC101498503, LOC101496533, LOC101496250, LOC101497809, LOC101501657,
LOC101500246, LOC101501193, LOC105852993, LOC101498657, LOC101494287, LOC101510653, LOC101492604, LOC101488281, LOC101506276, LOC101499095, LOC101490610, LOC105852330, LOC101493707, LOC101488600, LOC101504524, LOC105852724, LOC101489354, LOC101496755, LOC101509185, LOC101501991, LOC101492086, LOC101492910, LOC101496221, LOC101491485, LOC101494476,
LOC101490982, LOC101506869, LOC101488803, LOC101491492, LOC101501432, LOC101502879, LOC101506176, LOC105852262, LOC101488752, LOC101511656, LOC101497014, LOC101502679, LOC101505454, LOC105852779, LOC101496070, LOC101512445, LOC101490707, LOC101500091, LOC105853042, LOC105851160, LOC101492138, LOC101513480, LOC101506541, LOC101500525, LOC101515547,
LOC101495286, LOC101493317, LOC105851077, LOC101510243, LOC101492669, LOC101513699, LOC101492355, LOC101509403, LOC101492706, LOC101501684, LOC101509297, LOC101509122, LOC101499904, LOC101513728, LOC101510074, LOC101496856, LOC101504413, LOC101500465, LOC101496982, LOC101511143, LOC101508838, LOC101496082, LOC101493978, LOC101494945, LOC101490368,
LOC105852176, LOC101507965, LOC101499595, LOC101503255, LOC101502599, LOC101492188, LOC101509071, LOC101500937, LOC101493077, LOC101514346, LOC101515667, LOC101511487, LOC101496388, LOC101503780, LOC101499603, LOC101512878, LOC101503818, LOC101515627, LOC101491391, LOC101507682, LOC101508702, LOC101497034, LOC101513191, LOC101488930, LOC101500782,
LOC101511211, LOC101498839, LOC105851811, LOC101499647, LOC101492546, LOC101499515, LOC101512257, LOC101503092, LOC101492962, LOC101496798, LOC101510170, LOC101514524, LOC101491742, LOC101497979, LOC101502151, LOC101512879, LOC101506995, LOC101497243, LOC101511605, LOC101501170, LOC101505163, LOC101498541, LOC101492938, LOC101511517, LOC101499764,
LOC101494065, LOC101496551, LOC101496666, LOC105851823, LOC101506493, LOC101502472, LOC105852035, LOC101507635, LOC101503423, LOC101497387, LOC105852087, LOC101493168, LOC101489134, LOC101507793, LOC101488532, LOC101491164, LOC101499105, LOC105851756, LOC101489792, LOC101489366, LOC101490978, LOC101492717, LOC101498881, LOC101512987, LOC101502597,
LOC101503837, LOC101492516, LOC101505526, LOC105853093, LOC101491820, LOC105852833, LOC101489193, LOC101508633, LOC101508274, LOC101491114, LOC101498338, LOC101488636, LOC101498348, LOC101508670, LOC101492160, LOC101514288, LOC101512509, LOC101507896, LOC101493386, LOC101497467, LOC105852791, LOC101509413, LOC101498318, LOC101509716, LOC105851328,
LOC101490863, LOC101513026, LOC101495866, LOC101506310, LOC105852975, LOC101511120, LOC101509115, LOC101504625, LOC101499887, LOC101511887, LOC101510160, LOC101503122, LOC105851232, LOC101511025, LOC101499363, LOC101493156, LOC101493975, LOC101498441, LOC101497672, LOC101505002, LOC101514922, LOC101501882, LOC101499725, LOC101498370, LOC101513341
